Phenylalanine metabolism - Tropicibacter oceani
KEGG pathway try00360
Organism: Tropicibacter oceani (Prokaryotes > Bacteria > Alphaproteobacteria > Tropicibacter)
Projected from a reference pathway through KEGG orthologs, so not all of it need apply to this organism.
Class: Metabolism > Amino acid metabolism

[Phenylacetate degradation, phenylaxetate => acetyl-CoA/succinyl-CoA (module M00878, partly present)]
1) Phenylacetic acid => Phenylacetyl-CoA. ATP + Phenylacetic acid + CoA <=> AMP + Diphosphate + Phenylacetyl-CoA (R02539, EC 6.2.1.30). Catalysed by phenylacetate-CoA ligase: paaF (QF118_03610).
2) Phenylacetyl-CoA => 2-(1,2-Epoxy-1,2-dihydrophenyl)acetyl-CoA. Phenylacetyl-CoA + Oxygen + NADPH + H+ <=> 2-(1,2-Epoxy-1,2-dihydrophenyl)acetyl-CoA + H2O + NADP+ (R09838, EC 1.14.13.149). Catalysed by ring-1,2-phenylacetyl-CoA epoxidase subunit PaaA: paaA (QF118_03580); ring-1,2-phenylacetyl-CoA epoxidase subunit PaaB: paaB (QF118_03585); ring-1,2-phenylacetyl-CoA epoxidase subunit PaaC: paaC (QF118_03590); ring-1,2-phenylacetyl-CoA epoxidase subunit PaaD: paaJ (QF118_03595); ring-1,2-phenylacetyl-CoA epoxidase subunit PaaE: QF118_03600.
3) 2-(1,2-Epoxy-1,2-dihydrophenyl)acetyl-CoA <=> 2-Oxepin-2(3H)-ylideneacetyl-CoA (R09837, EC 5.3.3.18). Catalysed by 2-(1,2-epoxy-1,2-dihydrophenyl)acetyl-CoA isomerase: paaG (QF118_03620), QF118_14630.
4) 2-Oxepin-2(3H)-ylideneacetyl-CoA => 3-Oxo-5,6-dehydrosuberyl-CoA semialdehyde. 2-Oxepin-2(3H)-ylideneacetyl-CoA + H2O <=> 3-Oxo-5,6-dehydrosuberyl-CoA semialdehyde (R09836, EC 3.3.2.12). Catalysed by oxepin-CoA hydrolase / 3-oxo-5,6-dehydrosuberyl-CoA semialdehyde dehydrogenase: paaZ (QF118_03625).
5) 3-Oxo-5,6-dehydrosuberyl-CoA semialdehyde => 3-Oxo-5,6-dehydrosuberyl-CoA. 3-Oxo-5,6-dehydrosuberyl-CoA semialdehyde + NADP+ + H2O <=> 3-Oxo-5,6-dehydrosuberyl-CoA + NADPH + H+ (R09820, EC 1.2.1.91). Catalysed by oxepin-CoA hydrolase / 3-oxo-5,6-dehydrosuberyl-CoA semialdehyde dehydrogenase: paaZ.
6) 3-Oxo-5,6-dehydrosuberyl-CoA => 5-Carboxy-2-pentenoyl-CoA. 3-Oxo-5,6-dehydrosuberyl-CoA + CoA <=> 5-Carboxy-2-pentenoyl-CoA + Acetyl-CoA (R09839, EC 2.3.1.223). Catalysed by 2-(1,2-epoxy-1,2-dihydrophenyl)acetyl-CoA isomerase: paaG, QF118_14630.
7) 5-Carboxy-2-pentenoyl-CoA => (3S)-3-Hydroxyadipyl-CoA. Reaction R06942. No gene is listed for this step.
8) (3S)-3-Hydroxyadipyl-CoA => 3-Oxoadipyl-CoA. (3S)-3-Hydroxyadipyl-CoA + NAD+ <=> 3-Oxoadipyl-CoA + NADH + H+ (R06941, EC 1.1.1.157). Catalysed by 3-hydroxybutyryl-CoA dehydrogenase: QF118_06445.
9) 3-Oxoadipyl-CoA => Succinyl-CoA. Reaction R00829. No gene is listed for this step.

[Further reactions]
trans-Cinnamate => cis-3-(3-Carboxyethenyl)-3,5-cyclohexadiene-1,2-diol. trans-Cinnamate + Oxygen + NADH + H+ <=> cis-3-(3-Carboxyethenyl)-3,5-cyclohexadiene-1,2-diol + NAD+ (R06783, EC 1.14.12.19). Catalysed by 3-phenylpropionate/trans-cinnamate dioxygenase ferredoxin reductase component: QF118_05015.
trans-3-Hydroxycinnamate => trans-2,3-Dihydroxycinnamate. trans-3-Hydroxycinnamate + Oxygen + NADH + H+ <=> trans-2,3-Dihydroxycinnamate + H2O + NAD+ (R06787, EC 1.14.13.127). Catalysed by 3-(3-hydroxy-phenyl)propionate hydroxylase: QF118_19470.
3-(3-Hydroxyphenyl)propanoic acid => 3-(2,3-Dihydroxyphenyl)propanoate. 3-(3-Hydroxyphenyl)propanoic acid + Oxygen + NADH + H+ <=> 3-(2,3-Dihydroxyphenyl)propanoate + H2O + NAD+ (R06786, EC 1.14.13.127). Catalysed by 3-(3-hydroxy-phenyl)propionate hydroxylase: QF118_19470.
Phenylpropanoate => cis-3-(Carboxy-ethyl)-3,5-cyclo-hexadiene-1,2-diol. Phenylpropanoate + Oxygen + NADH + H+ <=> cis-3-(Carboxy-ethyl)-3,5-cyclo-hexadiene-1,2-diol + NAD+ (R06782, EC 1.14.12.19). Catalysed by 3-phenylpropionate/trans-cinnamate dioxygenase ferredoxin reductase component: QF118_05015.
Phenylacetyl-CoA => Phenylacetic acid. Phenylacetyl-CoA + H2O <=> Phenylacetic acid + CoA (R09840, EC 3.1.2.-). Catalysed by acyl-CoA thioesterase: paaI (QF118_03615).
Phenylpyruvate <=> L-Phenylalanine. L-Phenylalanine + 2-Oxoglutarate <=> Phenylpyruvate + L-Glutamate (R00694, EC 2.6.1.1, 2.6.1.9). Catalysed by aspartate aminotransferase: QF118_07800; aspartate aminotransferase: QF118_04725; histidinol-phosphate aminotransferase: hisC (QF118_01965), QF118_17615.
D-Phenylalanine => Phenylpyruvate. D-Phenylalanine + H2O + Quinone <=> Phenylpyruvate + Ammonia + Hydroquinone (R01374, EC 1.4.5.1). Catalysed by D-amino-acid dehydrogenase: QF118_09355.
Phenylpyruvate => 2-Hydroxyphenylacetate. Phenylpyruvate + Oxygen <=> 2-Hydroxyphenylacetate + CO2 (R01372, EC 1.13.11.27). Catalysed by 4-hydroxyphenylpyruvate dioxygenase: hppD (QF118_09675).
D-Phenylalanine <=> Phenylpyruvate. D-Phenylalanine + 2-Oxoglutarate <=> Phenylpyruvate + D-Glutamate (R01582, EC 2.6.1.21). Catalysed by D-alanine transaminase: QF118_05645.
2-Phenylacetamide => Phenylacetic acid. 2-Phenylacetamide + H2O <=> Phenylacetic acid + Ammonia (R02540, EC 3.5.1.4). Catalysed by amidase: QF118_04780, QF118_07105.
L-Phenylalanine => 2-Phenylacetamide. L-Phenylalanine + Oxygen <=> 2-Phenylacetamide + CO2 (R00698, EC 1.11.1.21). Catalysed by catalase-peroxidase: katG (QF118_08545).
L-Phenylalanine => Phenethylamine. L-Phenylalanine <=> Phenethylamine + CO2 (R00699, EC 4.1.1.28). Catalysed by aromatic-L-amino-acid/L-tryptophan decarboxylase: QF118_16585.
